Organism: Colius striatus. Proteins placed by automatic annotation (unreviewed entries).

Member: tRNA(Phe) 7-[(3-amino-3-carboxypropyl)-4-demethylwyosine(37)-N(4)]-methyltransferase (EC 2.1.1.282). Genes: N325_11003 (A0A091JVD4)
  4-demethyl-7-[(3S)-3-amino-3-carboxypropyl]wyosine(37) in tRNA(Phe) + S-adenosyl-L-methionine = 7-[(3S)-3-amino-3-carboxypropyl]wyosine(37) in tRNA(Phe) + S-adenosyl-L-homocysteine + H(+) [RHEA:36635]
Other members. Genes: N325_06399 (A0A091KUP0)

Pathway: wybutosine-tRNA(Phe) biosynthesis (trna modification) in Colius striatus.
